Glycerophospholipid metabolism in Streptomyces lincolnensis

Class: Membrane lipid metabolism. Proteins placed by automatic annotation (unreviewed entries).

Member: glycerol-3-phosphate dehydrogenase [NAD(P)(+)] (EC 1.1.1.94); glycerol-3-phosphate dehydrogenase (NAD(+)) (EC 1.1.1.8). Genes: gpsA (SLINC_6000, A0A1B1MI22)
  sn-glycerol 3-phosphate + NAD(+) = dihydroxyacetone phosphate + NADH + H(+) [RHEA:11092]
  sn-glycerol 3-phosphate + NADP(+) = dihydroxyacetone phosphate + NADPH + H(+) [RHEA:11096]
